N-glycan trimming in the ER and Calnexin/Calreticulin cycle

Organism: Saccharomyces cerevisiae
Source: Reactome R-SCE-532668; GO: protein folding (GO:0006457)

Inferred computationally, by protein orthology, from the curated human pathway; names of forms and residue numbers follow that pathway's proteins.

References, PMID: 18303019

Part of: Asparagine N-linked glycosylation
Contains the pathways:
- Calnexin/calreticulin cycle

Participating genes (sub-pathways included) (2): CNE1, PDI1